Methane metabolism - Bradyrhizobium pachyrhizi
KEGG pathway bpah00680
Organism: Bradyrhizobium pachyrhizi (Prokaryotes > Bacteria > Alphaproteobacteria > Bradyrhizobium)
Projected from a reference pathway through KEGG orthologs, so not all of it need apply to this organism.
Class: Metabolism > Energy metabolism

Serine biosynthesis, glycerate-3P => serine (module M00020, complete in this genome):
(1) 3-Phospho-D-glycerate => 3-Phosphonooxypyruvate. 3-Phospho-D-glycerate + NAD+ <=> 3-Phosphonooxypyruvate + NADH + H+ (R01513, EC 1.1.1.95). Catalysed by D-3-phosphoglycerate dehydrogenase / 2-oxoglutarate reductase: QA639_31105, QA639_32555, QA639_36185, serA (QA639_36285), QA639_10890, serA (QA639_11710), QA639_15060, QA639_16645, QA639_22690.
(2) 3-Phosphonooxypyruvate => O-Phospho-L-serine. O-Phospho-L-serine + 2-Oxoglutarate <=> 3-Phosphonooxypyruvate + L-Glutamate (R04173, EC 2.6.1.52). Catalysed by phosphoserine aminotransferase: QA639_36290.
(3) O-Phospho-L-serine => L-Serine. O-Phospho-L-serine + H2O <=> L-Serine + Orthophosphate (R00582, EC 3.1.3.3). Catalysed by phosphoserine phosphatase: serB (QA639_30955).

Formaldehyde assimilation, serine pathway (module M00346, partly present):
(1) Glycine => L-Serine. 5,10-Methylenetetrahydrofolate + Glycine + H2O <=> Tetrahydrofolate + L-Serine (R00945, EC 2.1.2.1). Catalysed by glycine hydroxymethyltransferase: glyA (QA639_23705), glyA (QA639_24615).
(2) L-Serine => Hydroxypyruvate. L-Serine + Glyoxylate <=> Hydroxypyruvate + Glycine (R00588, EC 2.6.1.45). Catalysed by alanine-glyoxylate transaminase / serine-glyoxylate transaminase / serine-pyruvate transaminase: QA639_29715, QA639_29725, QA639_02470.
(3) Hydroxypyruvate => D-Glycerate. Reaction R01388. No gene is listed for this step.
(4) D-Glycerate => 2-Phospho-D-glycerate. D-Glycerate + ATP <=> 2-Phospho-D-glycerate + ADP (R08572, EC 2.7.1.165). Catalysed by glycerate 2-kinase: QA639_39355, QA639_17485.
(5) 2-Phospho-D-glycerate <=> Phosphoenolpyruvate. 2-Phospho-D-glycerate <=> Phosphoenolpyruvate + H2O (R00658, EC 4.2.1.11). Catalysed by enolase 1/2/3: eno (QA639_23550).
(6) Phosphoenolpyruvate => Oxaloacetate. Orthophosphate + Oxaloacetate <=> H2O + Phosphoenolpyruvate + CO2 (R00345, EC 4.1.1.31). Catalysed by phosphoenolpyruvate carboxylase: ppc (QA639_15240).
(7) Oxaloacetate => (S)-Malate. (S)-Malate + NAD+ <=> Oxaloacetate + NADH + H+ (R00342, EC 1.1.1.37). Catalysed by malate dehydrogenase: mdh (QA639_02085).
(8) (S)-Malate => L-Malyl-CoA. Reaction R01256. No gene is listed for this step.
(9) L-Malyl-CoA => Glyoxylate. L-Malyl-CoA <=> Acetyl-CoA + Glyoxylate (R00473, EC 4.1.3.24). Catalysed by malyl-CoA/(S)-citramalyl-CoA lyase: QA639_24260.
(10) Glyoxylate => Glycine. Reaction R00588 (QA639_29715, QA639_29725, QA639_02470), as in step 2 of module M00346.

Formaldehyde assimilation, xylulose monophosphate pathway (module M00344, partly present):
(1) Formaldehyde => Glycerone. Reaction R01440. No gene is listed for this step.
(2) Glycerone => Glycerone phosphate. Reaction R01011. No gene is listed for this step.
(3) Glycerone phosphate <=> D-Fructose 1,6-bisphosphate. D-Fructose 1,6-bisphosphate <=> Glycerone phosphate + D-Glyceraldehyde 3-phosphate (R01068, EC 4.1.2.13). Catalysed by fructose 1,6-bisphosphate aldolase/phosphatase: QA639_13975; fructose-bisphosphate aldolase, class I: QA639_36870; fructose-bisphosphate aldolase, class II: fba (QA639_36865), fba (QA639_16795).
(4) D-Fructose 1,6-bisphosphate => D-Fructose 6-phosphate. D-Fructose 1,6-bisphosphate + H2O <=> D-Fructose 6-phosphate + Orthophosphate (R00762, EC 3.1.3.11). Catalysed by fructose 1,6-bisphosphate aldolase/phosphatase: QA639_13975; fructose-1,6-bisphosphatase I: QA639_16780; fructose-1,6-bisphosphatase II / sedoheptulose-1,7-bisphosphatase: glpX (QA639_20760).

Further reactions:
Acetate <=> Acetyl phosphate. ATP + Acetate <=> ADP + Acetyl phosphate (R00315, EC 2.7.2.1). Catalysed by acetate kinase: QA639_23075.
Acetate <=> Acetyl-CoA. ATP + Acetate + CoA <=> AMP + Diphosphate + Acetyl-CoA (R00235, EC 6.2.1.1). Catalysed by acetyl-CoA synthetase: QA639_37560, acs (QA639_01385), QA639_07855, QA639_18850.
(2R)-3-Sulfolactate => 3-Sulfopyruvate. (2R)-3-Sulfolactate + NAD+ <=> 3-Sulfopyruvate + NADH + H+ (R07136, EC 1.1.1.37). Catalysed by malate dehydrogenase: mdh.
D-Fructose 6-phosphate => D-Fructose 1,6-bisphosphate. ATP + D-Fructose 6-phosphate <=> ADP + D-Fructose 1,6-bisphosphate (R00756, EC 2.7.1.11). Catalysed by ATP-dependent phosphofructokinase / diphosphate-dependent phosphofructokinase: QA639_13970.
Methanol => Formaldehyde. Methanol + 2 Ferricytochrome cL <=> Formaldehyde + 2 Ferrocytochrome cL + 2 H+ (R01146, EC 1.1.2.10). Catalysed by lanthanide-dependent methanol dehydrogenase: QA639_30335.
L-Serine => 5,10-Methylenetetrahydromethanopterin. L-Serine + 5,6,7,8-Tetrahydromethanopterin <=> 5,10-Methylenetetrahydromethanopterin + Glycine + H2O (R09099, EC 2.1.2.1). Catalysed by glycine hydroxymethyltransferase: glyA.
2-Phospho-D-glycerate <=> 3-Phospho-D-glycerate (R01518, EC 5.4.2.11). Catalysed by 2,3-bisphosphoglycerate-dependent phosphoglycerate mutase: QA639_00785.
Formate => CO2. Formate + NAD+ <=> H+ + CO2 + NADH (R00519, EC 1.17.1.9). Catalysed by formate dehydrogenase major subunit: fdhF (QA639_30655), QA639_13000, fdhF (QA639_16415), QA639_17655; formate dehydrogenase iron-sulfur subunit: fdh3B (QA639_13360), QA639_16420, fdh3B (QA639_17660); formate dehydrogenase subunit delta: QA639_16405; formate dehydrogenase subunit gamma: QA639_13365, QA639_16425, QA639_17665; formate dehydrogenase beta subunit: QA639_30660.
Formaldehyde <=> S-(Hydroxymethyl)glutathione. Glutathione + Formaldehyde <=> S-(Hydroxymethyl)glutathione (R06982, EC 4.4.1.22). Catalysed by S-(hydroxymethyl)glutathione synthase: gfa (QA639_30320).
S-(Hydroxymethyl)glutathione => S-Formylglutathione. S-(Hydroxymethyl)glutathione + NAD+ <=> S-Formylglutathione + NADH + H+ (R06983, EC 1.1.1.284). Catalysed by S-(hydroxymethyl)glutathione dehydrogenase / alcohol dehydrogenase: QA639_30325, QA639_39640, QA639_16590.
S-Formylglutathione => Formate. S-Formylglutathione + H2O <=> Formate + Glutathione (R00527, EC 3.1.2.12). Catalysed by S-formylglutathione hydrolase: fghA (QA639_30360).

Modules complete in this genome:
Serine biosynthesis, glycerate-3P => serine (M00020)
